RNA biosynthesis > organelle machinery > RNA polymerase activities > plastid-encoded RNA polymerase (PEP) complex > regulatory co-factor components > component PRIN2
Triticum aestivum, MapMan bin assignment (PLAZA 5.0)

Identifier: 15.6.1.2.3.9
Parent bin: RNA biosynthesis > organelle machinery > RNA polymerase activities > plastid-encoded RNA polymerase (PEP) complex > regulatory co-factor components

Genes assigned to this bin (3):
- LOC123103653 (protein PLASTID REDOX INSENSITIVE 2, chloroplastic)
- LOC123121433 (protein PLASTID REDOX INSENSITIVE 2, chloroplastic)
- LOC123111865 (protein PLASTID REDOX INSENSITIVE 2, chloroplastic)
